Organism: Zea mays
Source: CornCyc table of 20230103 (computationally predicted pathway/genome database)

Reactions in order:
1. a (1→4)-β-D-xylan + n H2O => n (1->4)-β-D-xylan oligosaccharide (EC 3.2.1.8)
   enzyme: endo-1,4-β-xylanase, encoded by Zm00001eb007740, Zm00001eb010420, Zm00001eb027580, Zm00001eb125060, Zm00001eb125100, Zm00001eb217500, Zm00001eb241670, Zm00001eb306530, Zm00001eb400770, Zm00001eb400780, Zm00001eb420100
2. a (1->4)-β-D-xylan oligosaccharide + n H2O => n β-D-xylopyranose (EC 3.2.1.37)
   enzyme: 1,4-β-xylosidase, encoded by Zm00001eb075730, Zm00001eb090260, Zm00001eb100250, Zm00001eb125360, Zm00001eb165230, Zm00001eb199050, Zm00001eb199060, Zm00001eb255140, Zm00001eb264860, Zm00001eb314240, Zm00001eb327320, Zm00001eb339760, Zm00001eb388370, Zm00001eb431850

Genes (25): Zm00001eb007740, Zm00001eb010420, Zm00001eb027580, Zm00001eb125060, Zm00001eb125100, Zm00001eb217500, Zm00001eb241670, Zm00001eb306530, Zm00001eb400770, Zm00001eb400780, Zm00001eb420100, Zm00001eb075730, Zm00001eb090260, Zm00001eb100250, Zm00001eb125360, Zm00001eb165230, Zm00001eb199050, Zm00001eb199060, Zm00001eb255140, Zm00001eb264860, Zm00001eb314240, Zm00001eb327320, Zm00001eb339760, Zm00001eb388370, Zm00001eb431850

This is the pathway (1,4)-β-D-xylan degradation

Identifier: PWY-6717
Pathway class: Glycan Degradation; Xylan Degradation
Evidence in the reference record: computational

Summary (from the reference record of this pathway):
Xylan is found in the cell walls of plants and some green and red algae, and is the major constituent of hemicellulose. By far the more common type of xylan is a (1→4)-β-D-xylan, a linear polymer of β-D-xylopyranose residues linked by (1→4) glycosidic bonds. This polysaccharide backbone is often decorated by additional sugars, forming complex polymers such as arabinoxylan and glucuronoxylan. Arabinoxylans have been identified in wheat, rye, barley, oat, rice, sorghum, as well as in some other plants: pangola grass, bamboo shoots and rye grass. Glucuronoxylans and glucuronoarabinoxylans are located mainly in the secondary wall and function as an adhesive by forming covalent and non-covalent bonds with lignin, cellulose and other polymers essential to the integrity of the cell wall. Angiosperm (hardwood) glucuronoxylans also have a high rate of substitution (70–80%) by acetyl groups, at position 2 and/or 3 of the β-D-xylopyranosyl The degradation of cell wall is immensely important in industrial production as a supplement in animal feed, food and beverages, textiles, bleaching and production of biofuels. The main enzymes involved in xylan degradation are the xylanases. These enzymes are produced mainly by microorganisms that break down plant cell walls, but are also present in marine algae, protozoans, crustaceans, insects, snails and seeds of land plants [PMID 9118232]. The principle source of xylanases for the industry are filamentous fungi, since they secrete these enzymes into the medium and their xylanase levels are very high [PMID 15944805]. In recent years there has been a focus on xylanases from extremophiles that can withstand high temperatures and extreme pH found during industrial processes [PMID 21120468]. Due to the complex structure of xylan polymers, degradation requires a number of different types of enzymes working in tandem. These include endoxylanases (EC 3.2.1.8, endo-1,4-β-xylanase; EC 3.2.1.136, glucuronoarabinoxylan endo-1,4-β-xylanase), β-xylosidases (EC 3.2.1.156, oligosaccharide reducing-end xylanase; EC 3.2.1.37, xylan 1,4-β-xylosidase), ferulate esterases (EC 3.1.1.73), acetylxylan esterases (EC 3.1.1.72), α-glucuronidases (EC 3.2.1.139), arabinases (EC 3.2.1.99 and arabinofuranosidases (EC 3.2.1.55).
